Oxidative phosphorylation - Lactobacillus iners
KEGG pathway lid00190
Organism: Lactobacillus iners (Prokaryotes > Bacteria > Bacilli > Lactobacillus)
Derived from the reference map by orthology, which does not show that the pathway is active here.
Class: Metabolism > Energy metabolism

## Genes
- atpD (GYK47_00985): F0F1 ATP synthase subunit beta [K02112; EC 7.1.2.2, 7.2.2.1]
- GYK47_00980: F0F1 ATP synthase subunit gamma [K02115]
- GYK47_00970: F0F1 ATP synthase subunit delta [K02113]
- atpB (GYK47_00955): F0F1 ATP synthase subunit A [K02108]
- atpE (GYK47_00960): F0F1 ATP synthase subunit C [K02110]
- GYK47_01675: HAD-IC family P-type ATPase [K01535; EC 7.1.2.1]
- GYK47_02080: manganese-dependent inorganic pyrophosphatase [K15986; EC 3.6.1.1]
